Transport, periplasmatic in Edwardsiella tarda 080813 (part 2 of 5)
Subsystem of AGORA2 Edwardsiella tarda 080813, a genome-scale metabolic model of Edwardsiella tarda 080813, version 2.01. It holds 1002 reactions.

reaction | equation | compartment | EC | gene rule | PMID
Desmethylalfentanil (AM14) diffusion extracellular to periplasm | Desmethylalfentanil (AM14) [extracellular space] <-> Desmethylalfentanil (AM14) [periplasm] | several | - | - | -
beta-glucuronidase reaction product export AM1c (cyclosporine), periplasmatic | AM1c (cyclosporine) [cytosol] -> AM1c (cyclosporine) [periplasm] | several | - | - | -
AM1c (cyclosporine) diffusion extracellular to periplasm | AM1c (cyclosporine) [extracellular space] <-> AM1c (cyclosporine) [periplasm] | several | - | - | -
AM1c-glucuronide (cyclosporine) diffusion extracellular to periplasm | AM1c-glucuronide (cyclosporine) [extracellular space] <-> AM1c-glucuronide (cyclosporine) [periplasm] | several | - | - | -
Glucuronate transport in via proton symport AM1c-glucuronide (cyclosporine), periplasmatic | AM1c-glucuronide (cyclosporine) [periplasm] + H+ [periplasm] -> AM1c-glucuronide (cyclosporine) [cytosol] + H+ [cytosol] | several | - | - | -
N-(4-Hydroxyphenyl)Propanamide Glucuronide (AM5 Glucuronide) diffusion extracellular to periplasm | N-(4-Hydroxyphenyl)Propanamide Glucuronide (AM5 Glucuronide) [extracellular space] <-> N-(4-Hydroxyphenyl)Propanamide Glucuronide (AM5 Glucuronide) [periplasm] | several | - | - | -
Glucuronate transport in via proton symport N-(4-Hydroxyphenyl)Propanamide Glucuronide (AM5 Glucuronide), periplasmatic | N-(4-Hydroxyphenyl)Propanamide Glucuronide (AM5 Glucuronide) [periplasm] + H+ [periplasm] -> N-(4-Hydroxyphenyl)Propanamide Glucuronide (AM5 Glucuronide) [cytosol] + H+ [cytosol] | several | - | - | -
beta-glucuronidase reaction product export N-(4-Hydroxyphenyl)Propanamide (AM5), periplasmatic | N-(4-Hydroxyphenyl)Propanamide (AM5) [cytosol] -> N-(4-Hydroxyphenyl)Propanamide (AM5) [periplasm] | several | - | - | -
N-(4-Hydroxyphenyl)Propanamide (AM5) diffusion extracellular to periplasm | N-(4-Hydroxyphenyl)Propanamide (AM5) [extracellular space] <-> N-(4-Hydroxyphenyl)Propanamide (AM5) [periplasm] | several | - | - | -
Desmethylnoralfentanil Glucuronide (AM6 Glucuronide) diffusion extracellular to periplasm | Desmethylnoralfentanil Glucuronide (AM6 Glucuronide) [extracellular space] <-> Desmethylnoralfentanil Glucuronide (AM6 Glucuronide) [periplasm] | several | - | - | -
Glucuronate transport in via proton symport Desmethylnoralfentanil Glucuronide (AM6 Glucuronide), periplasmatic | Desmethylnoralfentanil Glucuronide (AM6 Glucuronide) [periplasm] + H+ [periplasm] -> Desmethylnoralfentanil Glucuronide (AM6 Glucuronide) [cytosol] + H+ [cytosol] | several | - | - | -
beta-glucuronidase reaction product export Desmethylnoralfentanil (AM6), periplasmatic | Desmethylnoralfentanil (AM6) [cytosol] -> Desmethylnoralfentanil (AM6) [periplasm] | several | - | - | -
Desmethylnoralfentanil (AM6) diffusion extracellular to periplasm | Desmethylnoralfentanil (AM6) [extracellular space] <-> Desmethylnoralfentanil (AM6) [periplasm] | several | - | - | -
Carboxylamiodarone Glucuronide (M19) diffusion extracellular to periplasm | Carboxylamiodarone Glucuronide (M19) [extracellular space] <-> Carboxylamiodarone Glucuronide (M19) [periplasm] | several | - | - | -
Glucuronate transport in via proton symport Carboxylamiodarone Glucuronide (M19), periplasmatic | Carboxylamiodarone Glucuronide (M19) [periplasm] + H+ [periplasm] -> Carboxylamiodarone Glucuronide (M19) [cytosol] + H+ [cytosol] | several | - | - | -
beta-glucuronidase reaction product export Carboxylamiodarone (M12), periplasmatic | Carboxylamiodarone (M12) [cytosol] -> Carboxylamiodarone (M12) [periplasm] | several | - | - | -
Carboxylamiodarone (M12) diffusion extracellular to periplasm | Carboxylamiodarone (M12) [extracellular space] <-> Carboxylamiodarone (M12) [periplasm] | several | - | - | -
Amiodarone Glucuronide (M16) diffusion extracellular to periplasm | Amiodarone Glucuronide (M16) [extracellular space] <-> Amiodarone Glucuronide (M16) [periplasm] | several | - | - | -
Glucuronate transport in via proton symport Amiodarone Glucuronide (M16), periplasmatic | Amiodarone Glucuronide (M16) [periplasm] + H+ [periplasm] -> Amiodarone Glucuronide (M16) [cytosol] + H+ [cytosol] | several | - | - | -
beta-glucuronidase reaction product export Amiodarone, periplasmatic | Amiodarone [cytosol] -> Amiodarone [periplasm] | several | - | - | -
Amiodarone diffusion extracellular to periplasm | Amiodarone [extracellular space] <-> Amiodarone [periplasm] | several | - | - | -
Amantadine M6 Glucuronide diffusion extracellular to periplasm | Amantadine M6 Glucuronide [extracellular space] <-> Amantadine M6 Glucuronide [periplasm] | several | - | - | -
Glucuronate transport in via proton symport Amantadine M6 Glucuronide, periplasmatic | Amantadine M6 Glucuronide [periplasm] + H+ [periplasm] -> Amantadine M6 Glucuronide [cytosol] + H+ [cytosol] | several | - | - | -
beta-glucuronidase reaction product export Oxidation Product Of M3 M6, periplasmatic | Oxidation Product Of M3 M6 [cytosol] -> Oxidation Product Of M3 M6 [periplasm] | several | - | - | -
Oxidation Product Of M3 M6 diffusion extracellular to periplasm | Oxidation Product Of M3 M6 [extracellular space] <-> Oxidation Product Of M3 M6 [periplasm] | several | - | - | -
4-Aminobenzoylglycine Glucuronide diffusion extracellular to periplasm | 4-Aminobenzoylglycine Glucuronide [extracellular space] <-> 4-Aminobenzoylglycine Glucuronide [periplasm] | several | - | - | -
Glucuronate transport in via proton symport 4-Aminobenzoylglycine Glucuronide, periplasmatic | 4-Aminobenzoylglycine Glucuronide [periplasm] + H+ [periplasm] -> 4-Aminobenzoylglycine Glucuronide [cytosol] + H+ [cytosol] | several | - | - | -
beta-glucuronidase reaction product export 4-Aminobenzoylglycine, periplasmatic | 4-Aminobenzoylglycine [cytosol] -> 4-Aminobenzoylglycine [periplasm] | several | - | - | -
4-Aminobenzoylglycine diffusion extracellular to periplasm | 4-Aminobenzoylglycine [extracellular space] <-> 4-Aminobenzoylglycine [periplasm] | several | - | - | -
7-Amino Nitrozepam diffusion extracellular to periplasm | 7-Amino Nitrozepam [extracellular space] <-> 7-Amino Nitrozepam [periplasm] | several | - | - | -
7-Amino Nitrozepam transport, reversible, hypothetical reaction, periplasmatic | 7-Amino Nitrozepam [periplasm] <-> 7-Amino Nitrozepam [cytosol] | several | - | - | -
L-arabinose diffusion extracellular to periplasm | L-arabinose [extracellular space] <-> L-arabinose [periplasm] | several | - | - | -
L-arabinose transport via ABC system, periplasmatic | L-arabinose [periplasm] + ATP [cytosol] + H2O [cytosol] -> ADP [cytosol] + L-arabinose [cytosol] + H+ [cytosol] + phosphate [cytosol] | several | 3.6.3.17 | - | -
L-arabinose transport via proton symport, periplasmatic | L-arabinose [periplasm] + H+ [periplasm] <-> L-arabinose [cytosol] + H+ [cytosol] | several | - | - | -
Arbutin diffusion extracellular to periplasm | Arbutin [extracellular space] <-> Arbutin [periplasm] | several | - | - | -
arbutin transport via PEP:Pyr PTS, periplasmatic | Arbutin [periplasm] + Phosphoenolpyruvate [cytosol] -> Arbutin 6-phosphate [cytosol] + Pyruvate [cytosol] | several | - | - | -
L-arginine diffusion extracellular to periplasm | L-arginine [extracellular space] <-> L-arginine [periplasm] | several | - | - | -
Y+Lat2 Utilized Transport, periplasmatic | L-arginine [periplasm] + Ornithine [cytosol] <-> L-arginine [cytosol] + Ornithine [periplasm] | several | - | - | -
Ornithine diffusion extracellular to periplasm | Ornithine [extracellular space] <-> Ornithine [periplasm] | several | - | - | -
putrescine/ornithine antiporter, periplasmatic | Ornithine [cytosol] + Putrescine [periplasm] <-> Ornithine [periplasm] + Putrescine [cytosol] | several | - | - | -
arsenite diffusion extracellular to periplasm | arsenite [extracellular space] <-> arsenite [periplasm] | several | - | - | -
arsenite transport via diffusion, periplasmatic | arsenite [periplasm] <-> arsenite [cytosol] | several | - | - | -
arsenate diffusion extracellular to periplasm | arsenate [extracellular space] <-> arsenate [periplasm] | several | - | - | -
Arsenate transport via permease, periplasmatic | arsenate [periplasm] <-> arsenate [cytosol] | several | - | - | -
L-aspartate diffusion extracellular to periplasm | L-aspartate [extracellular space] <-> L-aspartate [periplasm] | several | - | - | -
L-aspartate transport via ABC system, periplasmatic | L-aspartate [periplasm] + ATP [cytosol] + H2O [cytosol] -> ADP [cytosol] + L-aspartate [cytosol] + H+ [cytosol] + phosphate [cytosol] | several | 3.6.3.21 | - | -
Aspartate transport via proton symport (2 H) irreversible, periplasmatic | L-aspartate [periplasm] + 2 H+ [periplasm] -> L-aspartate [cytosol] + 2 H+ [cytosol] | several | - | - | -
L-asparate transport via proton symport (3 H), periplasmatic | L-aspartate [periplasm] + 3 H+ [periplasm] -> L-aspartate [cytosol] + 3 H+ [cytosol] | several | - | - | -
beta-glucuronidase reaction product export atorvastatin-acid, periplasmatic | atorvastatin-acid [cytosol] -> atorvastatin-acid [periplasm] | several | - | - | -
atorvastatin-acid diffusion extracellular to periplasm | atorvastatin-acid [extracellular space] <-> atorvastatin-acid [periplasm] | several | - | - | -
atorvastatin-acyl-glucuronide / G2 diffusion extracellular to periplasm | atorvastatin-acyl-glucuronide / G2 [extracellular space] <-> atorvastatin-acyl-glucuronide / G2 [periplasm] | several | - | - | -
Glucuronate transport in via proton symport atorvastatin-acyl-glucuronide / G2, periplasmatic | atorvastatin-acyl-glucuronide / G2 [periplasm] + H+ [periplasm] -> atorvastatin-acyl-glucuronide / G2 [cytosol] + H+ [cytosol] | several | - | - | -
atorvastatin-ether-glucuronide -G1 diffusion extracellular to periplasm | atorvastatin-ether-glucuronide -G1 [extracellular space] <-> atorvastatin-ether-glucuronide -G1 [periplasm] | several | - | - | -
Glucuronate transport in via proton symport atorvastatin-ether-glucuronide -G1, periplasmatic | atorvastatin-ether-glucuronide -G1 [periplasm] + H+ [periplasm] -> atorvastatin-ether-glucuronide -G1 [cytosol] + H+ [cytosol] | several | - | - | -
atorvastatin-lactone-ether-glucuronide / G3 diffusion extracellular to periplasm | atorvastatin-lactone-ether-glucuronide / G3 [extracellular space] <-> atorvastatin-lactone-ether-glucuronide / G3 [periplasm] | several | - | - | -
Glucuronate transport in via proton symport atorvastatin-lactone-ether-glucuronide / G3, periplasmatic | atorvastatin-lactone-ether-glucuronide / G3 [periplasm] + H+ [periplasm] -> atorvastatin-lactone-ether-glucuronide / G3 [cytosol] + H+ [cytosol] | several | - | - | -
beta-glucuronidase reaction product export atorvastatin-lactone, periplasmatic | atorvastatin-lactone [cytosol] -> atorvastatin-lactone [periplasm] | several | - | - | -
atorvastatin-lactone diffusion extracellular to periplasm | atorvastatin-lactone [extracellular space] <-> atorvastatin-lactone [periplasm] | several | - | - | -
Bis-(P-Hydroxy-Phenyl)-Pyridyl-2-Methane Glucuronide diffusion extracellular to periplasm | Bis-(P-Hydroxy-Phenyl)-Pyridyl-2-Methane Glucuronide [extracellular space] <-> Bis-(P-Hydroxy-Phenyl)-Pyridyl-2-Methane Glucuronide [periplasm] | several | - | - | -
Glucuronate transport in via proton symport Bis-(P-Hydroxy-Phenyl)-Pyridyl-2-Methane Glucuronide, periplasmatic | Bis-(P-Hydroxy-Phenyl)-Pyridyl-2-Methane Glucuronide [periplasm] + H+ [periplasm] -> Bis-(P-Hydroxy-Phenyl)-Pyridyl-2-Methane Glucuronide [cytosol] + H+ [cytosol] | several | - | - | -
beta-glucuronidase reaction product export (Bis-(P-Hydroxyphenyl)-Pyridyl-2-Methane, periplasmatic | (Bis-(P-Hydroxyphenyl)-Pyridyl-2-Methane [cytosol] -> (Bis-(P-Hydroxyphenyl)-Pyridyl-2-Methane [periplasm] | several | - | - | -
(Bis-(P-Hydroxyphenyl)-Pyridyl-2-Methane diffusion extracellular to periplasm | (Bis-(P-Hydroxyphenyl)-Pyridyl-2-Methane [extracellular space] <-> (Bis-(P-Hydroxyphenyl)-Pyridyl-2-Methane [periplasm] | several | - | - | -
beta-glucuronidase reaction product export BILR 355, periplasmatic | BILR 355 [cytosol] -> BILR 355 [periplasm] | several | - | - | -
BILR 355 diffusion extracellular to periplasm | BILR 355 [extracellular space] <-> BILR 355 [periplasm] | several | - | - | -
BILR M10 diffusion extracellular to periplasm | BILR M10 [extracellular space] <-> BILR M10 [periplasm] | several | - | - | -
Glucuronate transport in via proton symport BILR M10, periplasmatic | BILR M10 [periplasm] + H+ [periplasm] -> BILR M10 [cytosol] + H+ [cytosol] | several | - | - | -
BILR M12 diffusion extracellular to periplasm | BILR M12 [extracellular space] <-> BILR M12 [periplasm] | several | - | - | -
Glucuronate transport in via proton symport BILR M12, periplasmatic | BILR M12 [periplasm] + H+ [periplasm] -> BILR M12 [cytosol] + H+ [cytosol] | several | - | - | -
beta-glucuronidase reaction product export BILR M14, periplasmatic | BILR M14 [cytosol] -> BILR M14 [periplasm] | several | - | - | -
BILR M14 diffusion extracellular to periplasm | BILR M14 [extracellular space] <-> BILR M14 [periplasm] | several | - | - | -
BILR M15 diffusion extracellular to periplasm | BILR M15 [extracellular space] <-> BILR M15 [periplasm] | several | - | - | -
Glucuronate transport in via proton symport BILR M15, periplasmatic | BILR M15 [periplasm] + H+ [periplasm] -> BILR M15 [cytosol] + H+ [cytosol] | several | - | - | -
BILR M16 diffusion extracellular to periplasm | BILR M16 [extracellular space] <-> BILR M16 [periplasm] | several | - | - | -
Glucuronate transport in via proton symport BILR M16, periplasmatic | BILR M16 [periplasm] + H+ [periplasm] -> BILR M16 [cytosol] + H+ [cytosol] | several | - | - | -
beta-glucuronidase reaction product export BILR M7, periplasmatic | BILR M7 [cytosol] -> BILR M7 [periplasm] | several | - | - | -
BILR M7 diffusion extracellular to periplasm | BILR M7 [extracellular space] <-> BILR M7 [periplasm] | several | - | - | -
Bosentan Glucuronide diffusion extracellular to periplasm | Bosentan Glucuronide [extracellular space] <-> Bosentan Glucuronide [periplasm] | several | - | - | -
Glucuronate transport in via proton symport Bosentan Glucuronide, periplasmatic | Bosentan Glucuronide [periplasm] + H+ [periplasm] -> Bosentan Glucuronide [cytosol] + H+ [cytosol] | several | - | - | -
beta-glucuronidase reaction product export Bosentan, periplasmatic | Bosentan [cytosol] -> Bosentan [periplasm] | several | - | - | -
Bosentan diffusion extracellular to periplasm | Bosentan [extracellular space] <-> Bosentan [periplasm] | several | - | - | -
Biotin diffusion extracellular to periplasm | Biotin [extracellular space] <-> Biotin [periplasm] | several | - | - | -
Biotin uptake via permease (reversible), periplasmatic | Biotin [periplasm] <-> Biotin [cytosol] | several | - | - | -
butyrate diffusion extracellular to periplasm | Butyrate [extracellular space] <-> Butyrate [periplasm] | several | - | - | -
Butyrate Transport via Proton Symport, Reversible, periplasmatic | Butyrate [periplasm] + H+ [periplasm] <-> Butyrate [cytosol] + H+ [cytosol] | several | - | - | -
Benzoic Acid Glucuronide diffusion extracellular to periplasm | Benzoic Acid Glucuronide [extracellular space] <-> Benzoic Acid Glucuronide [periplasm] | several | - | - | -
Glucuronate transport in via proton symport Benzoic Acid Glucuronide, periplasmatic | Benzoic Acid Glucuronide [periplasm] + H+ [periplasm] -> Benzoic Acid Glucuronide [cytosol] + H+ [cytosol] | several | - | - | -
beta-glucuronidase reaction product export Benzoate, periplasmatic | benzoate [cytosol] -> benzoate [periplasm] | several | - | - | -
benzoate diffusion extracellular to periplasm | benzoate [extracellular space] <-> benzoate [periplasm] | several | - | - | -
calcium(2+) diffusion extracellular to periplasm | calcium(2+) [extracellular space] <-> calcium(2+) [periplasm] | several | 3.6.3.8 | - | -
Calcium transport via proton antiport, irreversible, periplasmatic | calcium(2+) [periplasm] + H+ [cytosol] -> calcium(2+) [cytosol] + H+ [periplasm] | several | - | - | -
S-carboxy ibuprofen glucuronide diffusion extracellular to periplasm | S-carboxy ibuprofen glucuronide [extracellular space] <-> S-carboxy ibuprofen glucuronide [periplasm] | several | - | - | -
Glucuronate transport in via proton symport (in),S-carboxy ibuprofen glucuronide, periplasmatic | S-carboxy ibuprofen glucuronide [periplasm] + H+ [periplasm] -> S-carboxy ibuprofen glucuronide [cytosol] + H+ [cytosol] | several | - | - | -
beta-glucuronidase reaction product export,S-carboxy ibuprofen, periplasmatic | S-carboxy ibuprofen [cytosol] -> S-carboxy ibuprofen [periplasm] | several | - | - | -
S-carboxy ibuprofen diffusion extracellular to periplasm | S-carboxy ibuprofen [extracellular space] <-> S-carboxy ibuprofen [periplasm] | several | - | - | -
Cob(I)alamin diffusion extracellular to periplasm | Cob(I)alamin [extracellular space] <-> Cob(I)alamin [periplasm] | several | - | - | -
Cob(1)alamin transport via ABC system, periplasmatic | ATP [cytosol] + Cob(I)alamin [periplasm] + H2O [cytosol] -> ADP [cytosol] + Cob(I)alamin [cytosol] + H+ [cytosol] + phosphate [cytosol] | several | 3.6.3.33 | - | -
Cob(II)alamin diffusion extracellular to periplasm | Cob(II)alamin [extracellular space] <-> Cob(II)alamin [periplasm] | several | - | - | -
Cob(II)alamin transport via ABC system, periplasmatic | ATP [cytosol] + Cob(II)alamin [periplasm] + H2O [cytosol] -> ADP [cytosol] + Cob(II)alamin [cytosol] + H+ [cytosol] + phosphate [cytosol] | several | - | - | -
Carbamazepine Glucuronide diffusion extracellular to periplasm | Carbamazepine Glucuronide [extracellular space] <-> Carbamazepine Glucuronide [periplasm] | several | - | - | -
Glucuronate transport in via proton symport Carbamazepine Glucuronide, periplasmatic | Carbamazepine Glucuronide [periplasm] + H+ [periplasm] -> Carbamazepine Glucuronide [cytosol] + H+ [cytosol] | several | - | - | -
beta-glucuronidase reaction product export Carbamazepine, periplasmatic | Carbamazepine [cytosol] -> Carbamazepine [periplasm] | several | - | - | -
Carbamazepine diffusion extracellular to periplasm | Carbamazepine [extracellular space] <-> Carbamazepine [periplasm] | several | - | - | -
cadmium transport out via ABC system, periplasmatic | ATP [cytosol] + Cadmium [cytosol] + H2O [cytosol] -> ADP [cytosol] + Cadmium [periplasm] + H+ [cytosol] + phosphate [cytosol] | several | - | - | -
Cadmium diffusion extracellular to periplasm | Cadmium [extracellular space] <-> Cadmium [periplasm] | several | - | - | -
CD6168 Glucuronide diffusion extracellular to periplasm | CD6168 Glucuronide [extracellular space] <-> CD6168 Glucuronide [periplasm] | several | - | - | -
Glucuronate transport in via proton symport CD6168 Glucuronide, periplasmatic | CD6168 Glucuronide [periplasm] + H+ [periplasm] -> CD6168 Glucuronide [cytosol] + H+ [cytosol] | several | - | - | -
beta-glucuronidase reaction product export CD6168, periplasmatic | CD6168 [cytosol] -> CD6168 [periplasm] | several | - | - | -
CD6168 diffusion extracellular to periplasm | CD6168 [extracellular space] <-> CD6168 [periplasm] | several | - | - | -
L-cysteinylglycine diffusion extracellular to periplasm | L-cysteinylglycine [extracellular space] <-> L-cysteinylglycine [periplasm] | several | - | - | -
L-cysteinylglycine transport via ABC system, periplasmatic | ATP [cytosol] + L-cysteinylglycine [periplasm] + H2O [cytosol] -> ADP [cytosol] + L-cysteinylglycine [cytosol] + H+ [cytosol] + phosphate [cytosol] | several | - | - | -
Chloramphenicol 3-Glucuronide diffusion extracellular to periplasm | Chloramphenicol 3-Glucuronide [extracellular space] <-> Chloramphenicol 3-Glucuronide [periplasm] | several | - | - | -
Glucuronate transport in via proton symport Chloramphenicol 3-Glucuronide, periplasmatic | Chloramphenicol 3-Glucuronide [periplasm] + H+ [periplasm] -> Chloramphenicol 3-Glucuronide [cytosol] + H+ [cytosol] | several | - | - | -
Chloramphenicol diffusion extracellular to periplasm | Chloramphenicol [extracellular space] <-> Chloramphenicol [periplasm] | several | - | - | -
Chloramphenicol transport, reversible, hypothetical reaction, periplasmatic | Chloramphenicol [periplasm] <-> Chloramphenicol [cytosol] | several | - | - | -
beta-glucuronidase reaction product export Chloramphenicol, periplasmatic | Chloramphenicol [cytosol] -> Chloramphenicol [periplasm] | several | - | - | -
Choline diffusion extracellular to periplasm | Choline [extracellular space] <-> Choline [periplasm] | several | - | - | -
choline transport via proton symport, reversible, periplasmatic | Choline [periplasm] + H+ [periplasm] <-> Choline [cytosol] + H+ [cytosol] | several | - | - | -
Citrate diffusion extracellular to periplasm | Citrate [extracellular space] <-> Citrate [periplasm] | several | - | - | -
Citrate transport via succinate antiport, periplasmatic | Citrate [periplasm] + Succinate [cytosol] <-> Citrate [cytosol] + Succinate [periplasm] | several | - | - | -
succinate transport via proton symport (2 H), periplasmatic | 2 H+ [periplasm] + Succinate [periplasm] -> 2 H+ [cytosol] + Succinate [cytosol] | several | - | - | -
succinate transport via proton symport, periplasmatic | H+ [periplasm] + Succinate [periplasm] <-> H+ [cytosol] + Succinate [cytosol] | several | - | - | -
Succintate transport via proton symport (3 H), periplasmatic | 3 H+ [periplasm] + Succinate [periplasm] -> 3 H+ [cytosol] + Succinate [cytosol] | several | - | - | -
Succinate diffusion extracellular to periplasm | Succinate [extracellular space] <-> Succinate [periplasm] | several | - | - | -
iron (III) dicitrate transport via ABC system, periplasmatic | ATP [cytosol] + 2 Citrate [periplasm] + Fe3+ [periplasm] + H2O [cytosol] -> ADP [cytosol] + 2 Citrate [cytosol] + Fe3+ [cytosol] + H+ [cytosol] + phosphate [cytosol] | several | - | - | -
Carboxycelecoxib Glucuronide diffusion extracellular to periplasm | Carboxycelecoxib Glucuronide [extracellular space] <-> Carboxycelecoxib Glucuronide [periplasm] | several | - | - | -
Glucuronate transport in via proton symport Carboxycelecoxib Glucuronide, periplasmatic | Carboxycelecoxib Glucuronide [periplasm] + H+ [periplasm] -> Carboxycelecoxib Glucuronide [cytosol] + H+ [cytosol] | several | - | - | -
beta-glucuronidase reaction product export Carboxycelecoxib, periplasmatic | Carboxycelecoxib [cytosol] -> Carboxycelecoxib [periplasm] | several | - | - | -
Carboxycelecoxib diffusion extracellular to periplasm | Carboxycelecoxib [extracellular space] <-> Carboxycelecoxib [periplasm] | several | - | - | -
Celecoxib Glucuronide diffusion extracellular to periplasm | Celecoxib Glucuronide [extracellular space] <-> Celecoxib Glucuronide [periplasm] | several | - | - | -
Glucuronate transport in via proton symport Celecoxib Glucuronide, periplasmatic | Celecoxib Glucuronide [periplasm] + H+ [periplasm] -> Celecoxib Glucuronide [cytosol] + H+ [cytosol] | several | - | - | -
beta-glucuronidase reaction product export Celecoxib, periplasmatic | Celecoxib [cytosol] -> Celecoxib [periplasm] | several | - | - | -
Celecoxib diffusion extracellular to periplasm | Celecoxib [extracellular space] <-> Celecoxib [periplasm] | several | - | - | -
beta-glucuronidase reaction product export Clopidogrel Carboxylic Acid, periplasmatic | Clopidogrel Carboxylic Acid [cytosol] -> Clopidogrel Carboxylic Acid [periplasm] | several | - | - | -
Clopidogrel Carboxylic Acid diffusion extracellular to periplasm | Clopidogrel Carboxylic Acid [extracellular space] <-> Clopidogrel Carboxylic Acid [periplasm] | several | - | - | -
Clopidogrel Acyl-Beta-D-Glucuronide diffusion extracellular to periplasm | Clopidogrel Acyl-Beta-D-Glucuronide [extracellular space] <-> Clopidogrel Acyl-Beta-D-Glucuronide [periplasm] | several | - | - | -
Glucuronate transport in via proton symport Clopidogrel Acyl-Beta-D-Glucuronide, periplasmatic | Clopidogrel Acyl-Beta-D-Glucuronide [periplasm] + H+ [periplasm] -> Clopidogrel Acyl-Beta-D-Glucuronide [cytosol] + H+ [cytosol] | several | - | - | -
Chloride diffusion extracellular to periplasm | Chloride [extracellular space] <-> Chloride [periplasm] | several | - | - | -
Major Facilitator(MFS) TCDB:2.A.1.14.6, periplasmatic | Chloride [periplasm] <-> Chloride [cytosol] | several | - | - | -
carbon dioxide diffusion extracellular to periplasm | CO2 [extracellular space] <-> CO2 [periplasm] | several | - | - | -
CO2 Transporter via Diffusion, periplasmatic | CO2 [periplasm] <-> CO2 [cytosol] | several | - | - | -
Co2+ diffusion extracellular to periplasm | Co2+ [extracellular space] <-> Co2+ [periplasm] | several | - | - | -
cobalt transport in/out via permease (no H+), periplasmatic | Co2+ [cytosol] <-> Co2+ [periplasm] | several | - | - | -
L-Carnitine diffusion extracellular to periplasm | L-Carnitine [extracellular space] <-> L-Carnitine [periplasm] | several | - | - | -
Carnitine/butyrobetaine antiporter, periplasmatic | L-Carnitine [periplasm] + gamma-butyrobetaine [cytosol] <-> L-Carnitine [cytosol] + gamma-butyrobetaine [periplasm] | several | - | - | -
gamma-butyrobetaine diffusion extracellular to periplasm | gamma-butyrobetaine [extracellular space] <-> gamma-butyrobetaine [periplasm] | several | - | - | -
beta-glucuronidase reaction product export cerivastatin-M1, periplasmatic | cerivastatin-M1 [cytosol] -> cerivastatin-M1 [periplasm] | several | - | - | -
cerivastatin-M1 diffusion extracellular to periplasm | cerivastatin-M1 [extracellular space] <-> cerivastatin-M1 [periplasm] | several | - | - | -
beta-glucuronidase reaction product export cerivastatin-M23, periplasmatic | cerivastatin-M23 [cytosol] -> cerivastatin-M23 [periplasm] | several | - | - | -
cerivastatin-M23 diffusion extracellular to periplasm | cerivastatin-M23 [extracellular space] <-> cerivastatin-M23 [periplasm] | several | - | - | -
cytosine diffusion extracellular to periplasm | cytosine [extracellular space] <-> cytosine [periplasm] | several | - | - | -
cytosine transport in via proton symport, periplasmatic | cytosine [periplasm] + H+ [periplasm] -> cytosine [cytosol] + H+ [cytosol] | several | - | - | -
crotonobetaine diffusion extracellular to periplasm | crotonobetaine [extracellular space] <-> crotonobetaine [periplasm] | several | - | - | -
Crotonobetaine transport, periplasmatic | crotonobetaine [cytosol] -> crotonobetaine [periplasm] | several | - | - | -
Cu2+ diffusion extracellular to periplasm | Cu2+ [extracellular space] <-> Cu2+ [periplasm] | several | - | - | -
Copper transport via ABC system, periplasmatic | ATP [cytosol] + Cu2+ [periplasm] + H2O [cytosol] -> ADP [cytosol] + Cu2+ [cytosol] + H+ [cytosol] + phosphate [cytosol] | several | - | - | -
Copper export via ATPase, periplasmatic | ATP [cytosol] + Cu2+ [cytosol] + H2O [cytosol] -> ADP [cytosol] + Cu2+ [periplasm] + H+ [cytosol] + phosphate [cytosol] | several | - | - | -
cerivastatin-M1-glucuronide diffusion extracellular to periplasm | cerivastatin-M1-glucuronide [extracellular space] <-> cerivastatin-M1-glucuronide [periplasm] | several | - | - | -
Glucuronate transport in via proton symport cerivastatin-M1-glucuronide, periplasmatic | cerivastatin-M1-glucuronide [periplasm] + H+ [periplasm] -> cerivastatin-M1-glucuronide [cytosol] + H+ [cytosol] | several | - | - | -
cerivastatin-M23-glucuronide diffusion extracellular to periplasm | cerivastatin-M23-glucuronide [extracellular space] <-> cerivastatin-M23-glucuronide [periplasm] | several | - | - | -
Glucuronate transport in via proton symport cerivastatin-M23-glucuronide, periplasmatic | cerivastatin-M23-glucuronide [periplasm] + H+ [periplasm] -> cerivastatin-M23-glucuronide [cytosol] + H+ [cytosol] | several | - | - | -
Cytidine diffusion extracellular to periplasm | Cytidine [extracellular space] <-> Cytidine [periplasm] | several | - | - | -
Cytidine Transport in via Proton Symport, Reversible, periplasmatic | Cytidine [periplasm] + H+ [periplasm] <-> Cytidine [cytosol] + H+ [cytosol] | several | - | - | -
Clonazepam diffusion extracellular to periplasm | Clonazepam [extracellular space] <-> Clonazepam [periplasm] | several | - | - | -
Clonazepam transport, reversible, hypothetical reaction, periplasmatic | Clonazepam [periplasm] <-> Clonazepam [cytosol] | several | - | - | -
Deaminated Amiodarone Glucuronide (M14) diffusion extracellular to periplasm | Deaminated Amiodarone Glucuronide (M14) [extracellular space] <-> Deaminated Amiodarone Glucuronide (M14) [periplasm] | several | - | - | -
Glucuronate transport in via proton symport Deaminated Amiodarone Glucuronide (M14), periplasmatic | Deaminated Amiodarone Glucuronide (M14) [periplasm] + H+ [periplasm] -> Deaminated Amiodarone Glucuronide (M14) [cytosol] + H+ [cytosol] | several | - | - | -
beta-glucuronidase reaction product export Deaminated Amiodarone (M5), periplasmatic | Deaminated Amiodarone (M5) [cytosol] -> Deaminated Amiodarone (M5) [periplasm] | several | - | - | -
Deaminated Amiodarone (M5) diffusion extracellular to periplasm | Deaminated Amiodarone (M5) [extracellular space] <-> Deaminated Amiodarone (M5) [periplasm] | several | - | - | -
2-deoxyadenosine diffusion extracellular to periplasm | 2-deoxyadenosine [extracellular space] <-> 2-deoxyadenosine [periplasm] | several | - | - | -
deoxyadenosine transport in via proton symport reversible, periplasmatic | 2-deoxyadenosine [periplasm] + H+ [periplasm] <-> 2-deoxyadenosine [cytosol] + H+ [cytosol] | several | - | - | -
Diclofenac Acyl Glucuronide diffusion extracellular to periplasm | Diclofenac Acyl Glucuronide [extracellular space] <-> Diclofenac Acyl Glucuronide [periplasm] | several | - | - | -
Glucuronate transport in via proton symport Diclofenac Acyl Glucuronide, periplasmatic | Diclofenac Acyl Glucuronide [periplasm] + H+ [periplasm] -> Diclofenac Acyl Glucuronide [cytosol] + H+ [cytosol] | several | - | - | -
beta-glucuronidase reaction product export Diclofenac, periplasmatic | Diclofenac [cytosol] -> Diclofenac [periplasm] | several | - | - | -
Diclofenac diffusion extracellular to periplasm | Diclofenac [extracellular space] <-> Diclofenac [periplasm] | several | - | - | -
Deoxycytidine diffusion extracellular to periplasm | Deoxycytidine [extracellular space] <-> Deoxycytidine [periplasm] | several | - | - | -
deoxycytidine transport in via proton symport reversible, periplasmatic | Deoxycytidine [periplasm] + H+ [periplasm] <-> Deoxycytidine [cytosol] + H+ [cytosol] | several | - | - | -
laurate diffusion extracellular to periplasm | laurate [extracellular space] <-> laurate [periplasm] | several | - | - | -
Fatty acid (dodecanoate) transport via facilitated irreversible diffusion, periplasmatic | laurate [periplasm] <-> laurate [cytosol] | several | - | - | -
Di-N-Desethylamiodarone Glucuronide Conjugate (DDEA_Glc)  diffusion extracellular to periplasm | Di-N-Desethylamiodarone Glucuronide Conjugate (DDEA_Glc) [extracellular space] <-> Di-N-Desethylamiodarone Glucuronide Conjugate (DDEA_Glc) [periplasm] | several | - | - | -
Glucuronate transport in via proton symport Di-N-Desethylamiodarone Glucuronide Conjugate (DDEA_Glc), periplasmatic | Di-N-Desethylamiodarone Glucuronide Conjugate (DDEA_Glc) [periplasm] + H+ [periplasm] -> Di-N-Desethylamiodarone Glucuronide Conjugate (DDEA_Glc) [cytosol] + H+ [cytosol] | several | - | - | -
beta-glucuronidase reaction product export Di-N-Desethylamiodarone (DDEA), periplasmatic | Di-N-Desethylamiodarone (DDEA) [cytosol] -> Di-N-Desethylamiodarone (DDEA) [periplasm] | several | - | - | -
Di-N-Desethylamiodarone (DDEA)  diffusion extracellular to periplasm | Di-N-Desethylamiodarone (DDEA) [extracellular space] <-> Di-N-Desethylamiodarone (DDEA) [periplasm] | several | - | - | -
Desmethylastemozole Glucuronide diffusion extracellular to periplasm | Desmethylastemozole Glucuronide [extracellular space] <-> Desmethylastemozole Glucuronide [periplasm] | several | - | - | -
Glucuronate transport in via proton symport Desmethylastemozole Glucuronide, periplasmatic | Desmethylastemozole Glucuronide [periplasm] + H+ [periplasm] -> Desmethylastemozole Glucuronide [cytosol] + H+ [cytosol] | several | - | - | -
beta-glucuronidase reaction product export Desmethylastemizole, periplasmatic | Desmethylastemizole [cytosol] -> Desmethylastemizole [periplasm] | several | - | - | -
Desmethylastemizole diffusion extracellular to periplasm | Desmethylastemizole [extracellular space] <-> Desmethylastemizole [periplasm] | several | - | - | -
Gemcitabine diffusion extracellular to periplasm | Gemcitabine [extracellular space] <-> Gemcitabine [periplasm] | several | - | - | -
Cytidine Deaminase (Gemcitabine), periplasmatic | Gemcitabine + H2O + H+ -> 2,2-Difluorodeoxyuridine + Ammonium | periplasm | - | - | -
2,2-Difluorodeoxyuridine diffusion extracellular to periplasm | 2,2-Difluorodeoxyuridine [extracellular space] <-> 2,2-Difluorodeoxyuridine [periplasm] | several | - | - | -
Deoxyguanosine diffusion extracellular to periplasm | Deoxyguanosine [extracellular space] <-> Deoxyguanosine [periplasm] | several | - | - | -
deoxyguanosine transport in via proton symport, periplasmatic | Deoxyguanosine [periplasm] + H+ [periplasm] -> Deoxyguanosine [cytosol] + H+ [cytosol] | several | - | - | -
Digoxin 16-Glucuronide diffusion extracellular to periplasm | Digoxin 16-Glucuronide [extracellular space] <-> Digoxin 16-Glucuronide [periplasm] | several | - | - | -
Glucuronate transport in via proton symport Digoxin 16-Glucuronide, periplasmatic | Digoxin 16-Glucuronide [periplasm] + H+ [periplasm] -> Digoxin 16-Glucuronide [cytosol] + H+ [cytosol] | several | - | - | -
beta-glucuronidase reaction product export Digoxin, periplasmatic | Digoxin [cytosol] -> Digoxin [periplasm] | several | - | - | -
Digoxin diffusion extracellular to periplasm | Digoxin [extracellular space] <-> Digoxin [periplasm] | several | - | - | -
Deoxyinosine diffusion extracellular to periplasm | Deoxyinosine [extracellular space] <-> Deoxyinosine [periplasm] | several | - | - | -
deoxyinosine transport in via proton symport, periplasmatic | Deoxyinosine [periplasm] + H+ [periplasm] -> Deoxyinosine [cytosol] + H+ [cytosol] | several | - | - | -
Deleobuvir Glucuronide diffusion extracellular to periplasm | Deleobuvir Glucuronide [extracellular space] <-> Deleobuvir Glucuronide [periplasm] | several | - | - | -
Glucuronate transport in via proton symport Deleobuvir Glucuronide, periplasmatic | Deleobuvir Glucuronide [periplasm] + H+ [periplasm] -> Deleobuvir Glucuronide [cytosol] + H+ [cytosol] | several | - | - | -
beta-glucuronidase reaction product export Deleobuvir, periplasmatic | Deleobuvir [cytosol] -> Deleobuvir [periplasm] | several | - | - | -
Deleobuvir diffusion extracellular to periplasm | Deleobuvir [extracellular space] <-> Deleobuvir [periplasm] | several | - | - | -
Dimethyl sulfoxide diffusion extracellular to periplasm | Dimethyl sulfoxide [extracellular space] <-> Dimethyl sulfoxide [periplasm] | several | - | - | -
Dimethyl sulfide diffusion extracellular to periplasm | Dimethyl sulfide [extracellular space] <-> Dimethyl sulfide [periplasm] | several | - | - | -
beta-glucuronidase reaction product export 5-O-Desmethyl Donepezil, periplasmatic | 5-O-Desmethyl Donepezil [cytosol] -> 5-O-Desmethyl Donepezil [periplasm] | several | - | - | -
5-O-Desmethyl Donepezil diffusion extracellular to periplasm | 5-O-Desmethyl Donepezil [extracellular space] <-> 5-O-Desmethyl Donepezil [periplasm] | several | - | - | -
beta-glucuronidase reaction product export 6-O-Desmethyldonepezil, periplasmatic | 6-O-Desmethyldonepezil [cytosol] -> 6-O-Desmethyldonepezil [periplasm] | several | - | - | -
6-O-Desmethyldonepezil diffusion extracellular to periplasm | 6-O-Desmethyldonepezil [extracellular space] <-> 6-O-Desmethyldonepezil [periplasm] | several | - | - | -
Donepezil Metabolite M11 diffusion extracellular to periplasm | Donepezil Metabolite M11 [extracellular space] <-> Donepezil Metabolite M11 [periplasm] | several | - | - | -
Glucuronate transport in via proton symport Donepezil Metabolite M11, periplasmatic | Donepezil Metabolite M11 [periplasm] + H+ [periplasm] -> Donepezil Metabolite M11 [cytosol] + H+ [cytosol] | several | - | - | -
Donepezil Metabolite M12 diffusion extracellular to periplasm | Donepezil Metabolite M12 [extracellular space] <-> Donepezil Metabolite M12 [periplasm] | several | - | - | -